Pathway: Carotenoid biosynthesis - Roseovarius pelagicus
KEGG pathway rpel00906
Organism: Roseovarius pelagicus (Prokaryotes > Bacteria > Alphaproteobacteria > Roseovarius)
Projected from a reference pathway through KEGG orthologs, so not all of it need apply to this organism.
Class: Metabolism > Metabolism of terpenoids and polyketides

Reactions:
* Geranylgeranyl diphosphate => Prephytoene diphosphate. 2 Geranylgeranyl diphosphate <=> Diphosphate + Prephytoene diphosphate (R02065, EC 2.5.1.32). Catalysed by 15-cis-phytoene synthase: N7U68_13400.
* Prephytoene diphosphate => 15-cis-Phytoene. Prephytoene diphosphate <=> Diphosphate + 15-cis-Phytoene (R04218, EC 2.5.1.32). Catalysed by 15-cis-phytoene synthase: N7U68_13400.
* Prephytoene diphosphate => 15-cis-Phytoene. Prephytoene diphosphate <=> all-trans-Phytoene + Diphosphate (R07270, EC 2.5.1.32). Catalysed by 15-cis-phytoene synthase: N7U68_13400.
